Organism: Actinotalea fermentans. Proteins placed by automatic annotation (unreviewed entries).

Sub-pathway: UDP from UMP (UMPK route)
Step 1 of 1: UMP kinase (EC 2.7.4.22). Genes: pyrH (AFE02nite_10670, A0A511YVX1)
  UMP + ATP = UDP + ADP [RHEA:24400]

Sub-pathway: CTP from UDP
Step 2 of 2: CTP synthase (glutamine hydrolyzing) (EC 6.3.4.2). Genes: pyrG (AFE02nite_09070, A0A511YVF5)
  UTP + L-glutamine + ATP + H2O = CTP + L-glutamate + ADP + phosphate + 2 H(+) [RHEA:26426]
  L-glutamine + H2O = L-glutamate + NH4(+) [RHEA:15889]
  UTP + NH4(+) + ATP = CTP + ADP + phosphate + 2 H(+) [RHEA:16597]

Pathway: CTP biosynthesis via de novo pathway (pyrimidine metabolism) in Actinotalea fermentans.
